L-threonine biosynthesis in Pediococcus cellicola

Class: Amino-acid biosynthesis. Proteins placed by automatic annotation (unreviewed entries).

Sub-pathway: L-threonine from L-aspartate
Step 1 of 5: aspartate kinase (EC 2.7.2.4). Genes: IV80_GL000917 (A0A0R2IQE6)
  L-aspartate + ATP = 4-phospho-L-aspartate + ADP [RHEA:23776]
Step 2 of 5: aspartate-semialdehyde dehydrogenase (EC 1.2.1.11). Genes: asd (IV80_GL000910, A0A0R2IZN7)
  L-aspartate 4-semialdehyde + phosphate + NADP(+) = 4-phospho-L-aspartate + NADPH + H(+) [RHEA:24284]
